Malonyl-CoA biosynthesis in Lipotes vexillifer

Class: Lipid metabolism. Proteins placed by automatic annotation (unreviewed entries).

Sub-pathway: malonyl-CoA from acetyl-CoA
Step 1 of 1: acetyl-CoA carboxylase (EC 6.4.1.2). Genes: ACACB (A0A340WFB7), ACACA (A0A340XUL2)
  hydrogencarbonate + acetyl-CoA + ATP = malonyl-CoA + ADP + phosphate + H(+) [RHEA:11308]
